Lysine metabolism in Salinibacillus kushneri CGMCC 1 3566
Subsystem of EMBL GEMs Salinibacillus kushneri CGMCC 1 3566, a genome-scale metabolic model of Salinibacillus kushneri CGMCC 1 3566. It holds 6 reactions and 4 genes.
The model file names no subsystems; reactions are grouped by the subsystem or pathway that their identifiers have in BiGG, VMH, KEGG or MetaCyc, so a group may be only a fragment of its pathway.

1. Lysine oxygenase (LYSMO), EC 1.13.12.2
   L-Lysine + O2 → CO2 + H+ + H2O + 5-Aminopentanamide  (cytosol)
   Genes: WP_093133182.1

2. APENTAMAH, EC 3.5.1.30
   H2O + 5-Aminopentanamide → 5-Aminopentanoate + Ammonia  (cytosol)
   Genes: WP_093131566.1

3. 5-aminopentanoate:2-oxoglutarate aminotransferase (APTNAT), EC 2.6.1.48
   2-Oxoglutarate + 5-Aminopentanoate ⇌ L-Glutamate + 5-Oxopentanoate  (cytosol)

4. Glutarate-semialdehyde:NAD+ oxidoreductase (OXPTNDH), EC 1.2.1.20
   H2O + Nicotinamide adenine dinucleotide + 5-Oxopentanoate → 2 H+ + Nicotinamide adenine dinucleotide - reduced + Glutarate  (cytosol)
   Genes: WP_093132348.1 or WP_093132998.1

5. Glutaryl-CoA synthetase (GLCOAS), EC 6.2.1.6
   ATP + Coenzyme A + Glutarate → ADP + Phosphate + Glutaryl-CoA  (cytosol)

6. Glutaryl-CoA dehydrogenase (citosol) (GLUTCOADHc), EC 1.3.99.7
   Flavin adenine dinucleotide oxidized + H+ + Glutaryl-CoA → Crotonoyl-CoA + CO2 + Flavin adenine dinucleotide reduced  (cytosol)